# DNA damage response > DNA repair polymerase activities > DNA polymerase (REV1)

Organism: Lotus japonicus
Source: MapMan bin assignment (PLAZA 5.0)

Genes assigned to this bin (1):
- Lj1g0003104

Identifier: 14.2.5
Parent bin: DNA damage response > DNA repair polymerase activities
